A KEGG organism pathway
Organism: Rickettsia felis (Prokaryotes > Bacteria > Alphaproteobacteria > Rickettsia)
The steps and any description are KEGG's general ones. This genome's genes are matched to them by orthology.

Reaction sequence 1
Step 1: UDP => dUDP. dUDP + Thioredoxin disulfide + H2O <=> Thioredoxin + UDP (R02018, EC 1.17.4.1). Catalysed by ribonucleoside-diphosphate reductase alpha chain: nrdA (RF_0709); ribonucleoside-diphosphate reductase beta chain: nrdB (RF_0710).
Step 2: dUDP <=> dUTP. ATP + dUDP <=> ADP + dUTP (R02331, EC 2.7.4.6). Catalysed by nucleoside-diphosphate kinase: ndk (RF_0120).
Step 3: dUTP => dUMP. dUTP + H2O <=> dUMP + Diphosphate (R02100, EC 3.6.1.23). Catalysed by dUTP diphosphatase: dut (RF_0620).
Step 4: dUMP => dTMP. 5,10-Methylenetetrahydrofolate + dUMP + NADPH + H+ <=> Tetrahydrofolate + dTMP + NADP+ (R06613, EC 2.1.1.148). Catalysed by thymidylate synthase (FAD): thyX (RF_0491).
Step 5: dTMP => dTDP. ATP + dTMP <=> ADP + dTDP (R02094, EC 2.7.4.9). Catalysed by dTMP kinase: tmk (RF_p13), tmk (RF_pd13), tmk (RF_0234).
Step 6: dTDP <=> dTTP. ATP + dTDP <=> ADP + dTTP (R02093, EC 2.7.4.6). Catalysed by nucleoside-diphosphate kinase: ndk.

Reaction sequence 2
Step 1: UMP <=> UDP. ATP + UMP <=> ADP + UDP (R00158, EC 2.7.4.22). Catalysed by uridylate kinase: pyrH (RF_1126).
Step 2: UDP <=> UTP. ATP + UDP <=> ADP + UTP (R00156, EC 2.7.4.6). Catalysed by nucleoside-diphosphate kinase: ndk.
Step 3: UTP => CTP. ATP + UTP + Ammonia <=> ADP + Orthophosphate + CTP (R00571, EC 6.3.4.2). Catalysed by CTP synthase: pyrG (RF_0593). Alternatively: ATP + UTP + L-Glutamine + H2O <=> ADP + Orthophosphate + CTP + L-Glutamate (R00573, EC 6.3.4.2). Catalysed by CTP synthase: pyrG.
Step 4: CTP <=> CDP. ATP + CDP <=> ADP + CTP (R00570, EC 2.7.4.6). Catalysed by nucleoside-diphosphate kinase: ndk.

Reaction sequence 3
Step 1: ADP => dADP. dADP + Thioredoxin disulfide + H2O <=> Thioredoxin + ADP (R02017, EC 1.17.4.1). Catalysed by ribonucleoside-diphosphate reductase alpha chain: nrdA; ribonucleoside-diphosphate reductase beta chain: nrdB.
Step 2: dADP => dATP. ATP + dADP <=> ADP + dATP (R01137, EC 2.7.4.6). Catalysed by nucleoside-diphosphate kinase: ndk.
Step 3: New starting compound: GDP => dGDP. dGDP + Thioredoxin disulfide + H2O <=> GDP + Thioredoxin (R02019, EC 1.17.4.1). Catalysed by ribonucleoside-diphosphate reductase alpha chain: nrdA; ribonucleoside-diphosphate reductase beta chain: nrdB.
Step 4: dGDP => dGTP. ATP + dGDP <=> ADP + dGTP (R01857, EC 2.7.4.6). Catalysed by nucleoside-diphosphate kinase: ndk.
Step 5: New starting compound: CDP => dCDP. dCDP + Thioredoxin disulfide + H2O <=> Thioredoxin + CDP (R02024, EC 1.17.4.1). Catalysed by ribonucleoside-diphosphate reductase alpha chain: nrdA; ribonucleoside-diphosphate reductase beta chain: nrdB.
Step 6: dCDP <=> dCTP. ATP + dCDP <=> ADP + dCTP (R02326, EC 2.7.4.6). Catalysed by nucleoside-diphosphate kinase: ndk.
Step 7: New starting compound: UDP => dUDP. Reaction R02018 (nrdA, nrdB), as in step 1 of reaction sequence 1.
Step 8: dUDP <=> dUTP. Reaction R02331 (ndk), as in step 2 of reaction sequence 1.

Further reactions
- dUMP => dUDP. ATP + dUMP <=> ADP + dUDP (R02098, EC 2.7.4.9). Catalysed by dTMP kinase: tmk.
- dTTP => dTMP. dTTP + H2O <=> dTMP + Diphosphate (R11323, EC 3.6.1.-). Catalysed by nucleoside triphosphate pyrophosphatase: maf (RF_1293).
- UTP => UMP. UTP + H2O <=> UMP + Diphosphate (R00662, EC 3.6.1.-). Catalysed by nucleoside triphosphate pyrophosphatase: maf.
- CTP => CMP. CTP + H2O <=> CMP + Diphosphate (R00515, EC 3.6.1.-). Catalysed by nucleoside triphosphate pyrophosphatase: maf.
- CMP <=> CDP. ATP + CMP <=> ADP + CDP (R00512, EC 2.7.4.25). Catalysed by CMP/dCMP kinase: cmk (RF_0770).
- dCMP <=> dCDP. ATP + dCMP <=> ADP + dCDP (R01665, EC 2.7.4.25). Catalysed by CMP/dCMP kinase: cmk.
- 2'-Deoxy-5-hydroxymethylcytidine-5'-diphosphate => 2'-Deoxy-5-hydroxymethylcytidine-5'-triphosphate. 2'-Deoxy-5-hydroxymethylcytidine-5'-diphosphate + ATP <=> 2'-Deoxy-5-hydroxymethylcytidine-5'-triphosphate + ADP (R00139, EC 2.7.4.6). Catalysed by nucleoside-diphosphate kinase: ndk.
- dCTP => dUTP. dCTP + H2O <=> dUTP + Ammonia (R02325, EC 3.5.4.13). Catalysed by dCTP deaminase: dcd (RF_0054).

Name of this pathway: Pyrimidine metabolism - Rickettsia felis
KEGG pathway rfe00240
Class: Metabolism > Nucleotide metabolism

Modules complete in this genome
- Pyrimidine ribonucleotide biosynthesis, UMP => UDP/UTP,CDP/CTP (M00052)
- Deoxyribonucleotide biosynthesis, ADP/GDP/CDP/UDP => dATP/dGTP/dCTP/dUTP (M00053)
- Pyrimidine deoxyribonucleotide biosynthesis, UDP => dTTP (M00938)
